Organism: Guyparkeria halophila sp2, genome GCF_009734265.1 (Gammaproteobacteria); 4 of 7 orthologous groups of one pathway present.

- Dcd, dCTP deaminase (COG0717; EC 3.5.4.13): GM160_RS09340 (WP_156574765.1, 193 aa)
- Dut, dUTP pyrophosphatase (dUTPase) (COG0756; EC 3.6.1.23): GM160_RS11460 (WP_156575220.1, 151 aa)
- ThyA, Thymidylate synthase (COG0207; EC 2.1.1.45): GM160_RS04000 (WP_156573359.1, 264 aa)
- Tmk, Thymidylate kinase (COG0125; EC 2.7.4.9): GM160_RS03455 (WP_156228111.1, 211 aa)
Not found in this genome: NrdD (COG1328), Dut2 (COG4508), ThyX (COG1351)

Pathway or system: Thymidylate biosynthesis.
